thiamine salvage III

Organism: Oryza meridionalis
Source: OmeridionalisCyc enzyme list, placed on PMN pathways by enzyme name (computationally predicted pathway/genome database)

Identifier: PWY-6898
Synonyms: thiamin salvage III
Pathway class: Thiamine Diphosphate Salvage
Evidence in the reference record: computational

Reactions in order:
1. thiamine + ATP => H+ + thiamine diphosphate + AMP (EC 2.7.6.2; THIAMIN-PYROPHOSPHOKINASE-RXN)
   enzyme: thiamine pyrophosphokinase, encoded by OMERI01G13880, OMERI09G04290, OMERI01G39780, OMERI05G12240

Genes (4): OMERI01G13880, OMERI09G04290, OMERI01G39780, OMERI05G12240
